Pathway: Acarbose and validamycin biosynthesis - Simiduia agarivorans
KEGG pathway saga00525
Organism: Simiduia agarivorans (Prokaryotes > Bacteria > other Gammaproteobacteria > Simiduia)
Genes are placed on KEGG's reference pathway by orthology. The organism may not use every step.
Class: Metabolism > Biosynthesis of other secondary metabolites

## Reactions
- D-Glucose 1-phosphate => dTDP-glucose. dTTP + D-Glucose 1-phosphate <=> Diphosphate + dTDP-glucose (R02328, EC 2.7.7.24). Catalysed by glucose-1-phosphate thymidylyltransferase: M5M_02705.
- dTDP-glucose => dTDP-4-oxo-6-deoxy-D-glucose. dTDP-glucose <=> dTDP-4-oxo-6-deoxy-D-glucose + H2O (R06513, EC 4.2.1.46). Catalysed by dTDP-glucose 4,6-dehydratase: M5M_02700.
